One subsystem of AGORA2 Proteus vulgaris CSUR P1868, a genome-scale metabolic model of Proteus vulgaris CSUR P1868, version 2.01: 11 reactions and 10 genes.
Reactions are grouped by the subsystem they have in other AGORA2 strains.

1. 3-methyl-2-oxobutanoate hydroxymethyltransferase, EC 2.1.2.11
   3-methyl-2-oxobutanoate + H2O + 5,10-Methylenetetrahydrofolate → 2-Dehydropantoate + 5,6,7,8-Tetrahydrofolate  (cytoplasm)
   Genes: Proteus_vulgaris_CSUR_P1868__.RAST.CDS.3727
   MetaNetX MNXR3626

2. 2 dehydropantoate 2 reductase, EC 1.1.1.169
   2-Dehydropantoate + H+ + NADPH ⇌ NADP+ + (R)-Pantoate  (cytoplasm)
   Genes: Proteus_vulgaris_CSUR_P1868__.RAST.CDS.3588 or Proteus_vulgaris_CSUR_P1868__.RAST.CDS.1781
   MetaNetX MNXR1788

3. pantothenate synthase, EC 6.3.2.1
   beta-alanine + ATP + (R)-Pantoate → AMP + H+ + (R)-Pantothenate + Diphosphate  (cytoplasm)
   Genes: Proteus_vulgaris_CSUR_P1868__.RAST.CDS.3728
   MetaNetX MNXR4088

4. Pantothenate Kinase, EC 2.7.1.33
   ATP + (R)-Pantothenate → D-4-Phosphopantothenate + ADP + H+  (cytoplasm)
   Genes: Proteus_vulgaris_CSUR_P1868__.RAST.CDS.4100
   Rhea 16376; KEGG R03018; MetaNetX MNXR103050

5. Phosphopantothenate-Cysteine Ligase, EC 6.3.2.-, 6.3.2.5
   D-4-Phosphopantothenate + ATP + L-cysteine → N-((R)-4-Phosphopantothenoyl)-L-cysteine + AMP + H+ + Diphosphate  (cytoplasm)
   Genes: Proteus_vulgaris_CSUR_P1868__.RAST.CDS.3068
   Rhea 25159; KEGG R04230; MetaNetX MNXR103120

6. Phosphopantothenoylcysteine Decarboxylase, EC 4.1.1.36
   N-((R)-4-Phosphopantothenoyl)-L-cysteine + H+ → CO2 + Pantetheine 4-phosphate  (cytoplasm)
   Genes: Proteus_vulgaris_CSUR_P1868__.RAST.CDS.3068 and Proteus_vulgaris_CSUR_P1868__.RAST.CDS.3068
   Rhea 16796; KEGG R03269; MetaNetX MNXR103098

7. Phosphopantetheine Adenylyltransferase (Ec 2.7.7.3)
   ATP + H+ + Pantetheine 4-phosphate → Dephospho-CoA + Diphosphate  (cytoplasm)
   Genes: Proteus_vulgaris_CSUR_P1868__.RAST.CDS.3058
   MetaNetX MNXR4514

8. Dephospho Coenzyme A Kinase, EC 2.7.1.24
   ATP + Dephospho-CoA → ADP + CoA + H+  (cytoplasm)
   Genes: Proteus_vulgaris_CSUR_P1868__.RAST.CDS.1596
   Rhea 18248; KEGG R00130; MetaNetX MNXR97762

9. (R)-4-Phosphopantothenate:L-Cysteine Ligase Ec:6.3.2.5
   D-4-Phosphopantothenate + CTP + L-cysteine → N-((R)-4-Phosphopantothenoyl)-L-cysteine + CMP + H+ + Diphosphate  (cytoplasm)
   Genes: Proteus_vulgaris_CSUR_P1868__.RAST.CDS.3068
   MetaNetX MNXR4400

10. acyl-carrier protein synthase, EC 2.7.8.7
   apoprotein + CoA → acyl carrier protein + H+ + adenosine 3,5-bismonophosphate(4-)  (cytoplasm)
   Genes: Proteus_vulgaris_CSUR_P1868__.RAST.CDS.960
   MetaNetX MNXR81542

11. [acyl-carrier-protein] phosphodiesterase, EC 3.1.4.14
   acyl carrier protein + H2O → apoprotein + H+ + Pantetheine 4-phosphate  (cytoplasm)
   Genes: Proteus_vulgaris_CSUR_P1868__.RAST.CDS.1808
   MetaNetX MNXR81549

Genes: Proteus_vulgaris_CSUR_P1868__.RAST.CDS.960, Proteus_vulgaris_CSUR_P1868__.RAST.CDS.1808, Proteus_vulgaris_CSUR_P1868__.RAST.CDS.1596, Proteus_vulgaris_CSUR_P1868__.RAST.CDS.3588, Proteus_vulgaris_CSUR_P1868__.RAST.CDS.1781, Proteus_vulgaris_CSUR_P1868__.RAST.CDS.3727, Proteus_vulgaris_CSUR_P1868__.RAST.CDS.3728, Proteus_vulgaris_CSUR_P1868__.RAST.CDS.4100, Proteus_vulgaris_CSUR_P1868__.RAST.CDS.3068, Proteus_vulgaris_CSUR_P1868__.RAST.CDS.3058

Subsystem: CoA synthesis